Organism: Cognaticolwellia beringensis. Proteins placed by automatic annotation (unreviewed entries).

Sub-pathway: pyridoxal 5'-phosphate from pyridoxine 5'-phosphate
Step 1 of 1: pyridoxal 5'-phosphate synthase (EC 1.4.3.5). Genes: pdxH (B5D82_02940, A0A222G648)
  pyridoxine 5'-phosphate + O2 = pyridoxal 5'-phosphate + H2O2 [RHEA:15149]
  pyridoxamine 5'-phosphate + O2 + H2O = pyridoxal 5'-phosphate + H2O2 + NH4(+) [RHEA:15817]

Pathway: pyridoxal 5'-phosphate salvage (cofactor metabolism) in Cognaticolwellia beringensis.
